Pathway: Tyrosine metabolism - Mus caroli (Ryukyu mouse)
KEGG pathway mcal00350
Organism: Mus caroli (Ryukyu mouse) (Eukaryotes > Animals > Mammals > Rodents)
Genes are placed on KEGG's reference pathway by orthology. The organism may not use every step.
Class: Metabolism > Amino acid metabolism

Tyrosine degradation, tyrosine => homogentisate (module M00044, complete in this genome):
1. L-Tyrosine => 3-(4-Hydroxyphenyl)pyruvate. L-Tyrosine + 2-Oxoglutarate <=> 3-(4-Hydroxyphenyl)pyruvate + L-Glutamate (R00734, EC 2.6.1.1, 2.6.1.5). Catalysed by tyrosine aminotransferase: Tat (110299765); aspartate aminotransferase, cytoplasmic: Got1 (110285643), Got1l1 (110300511); aspartate aminotransferase, mitochondrial: Got2 (110300885). Alternatively: L-Tyrosine + H2O + Oxygen <=> 3-(4-Hydroxyphenyl)pyruvate + Ammonia + Hydrogen peroxide (R00729, EC 1.4.3.2). Catalysed by L-amino-acid oxidase: 110293665, Il4i1 (110299207), 110304492.
2. 3-(4-Hydroxyphenyl)pyruvate => Homogentisate. 3-(4-Hydroxyphenyl)pyruvate + Oxygen <=> Homogentisate + CO2 (R02521, EC 1.13.11.27). Catalysed by 4-hydroxyphenylpyruvate dioxygenase: Hpd (110294032).
3. Homogentisate => 4-Maleylacetoacetate. Homogentisate + Oxygen <=> 4-Maleylacetoacetate (R02519, EC 1.13.11.5). Catalysed by homogentisate 1,2-dioxygenase: Hgd (110311431).
4. 4-Maleylacetoacetate <=> 4-Fumarylacetoacetate (R03181, EC 5.2.1.2). Catalysed by maleylacetoacetate isomerase: Gstz1 (110307414).
5. 4-Fumarylacetoacetate => Acetoacetate + Fumarate. Acetoacetate + Fumarate <=> 4-Fumarylacetoacetate + H2O (R01364, EC 3.7.1.2). Catalysed by fumarylacetoacetase: Fah (110297206).

Catecholamine biosynthesis, tyrosine => dopamine => noradrenaline => adrenaline (module M00042, complete in this genome):
1. L-Tyrosine => 3,4-Dihydroxy-L-phenylalanine. L-Tyrosine + Oxygen <=> 3,4-Dihydroxy-L-phenylalanine + H2O (R00731, EC 1.14.18.1). Catalysed by tyrosinase: Tyr (110298406). Alternatively: Tetrahydrobiopterin + L-Tyrosine + Oxygen <=> 3,4-Dihydroxy-L-phenylalanine + Dihydrobiopterin + H2O (R01815, EC 1.14.16.2). Catalysed by tyrosine 3-monooxygenase: Th (110298803).
2. 3,4-Dihydroxy-L-phenylalanine => Dopamine. 3,4-Dihydroxy-L-phenylalanine <=> Dopamine + CO2 (R02080, EC 4.1.1.28). Catalysed by aromatic-L-amino-acid/L-tryptophan decarboxylase: Ddc (110305561).
3. Dopamine => L-Noradrenaline. Dopamine + 2 Ascorbate + Oxygen <=> L-Noradrenaline + 2 Monodehydroascorbate + H2O (R02535, EC 1.14.17.1). Catalysed by dopamine beta-monooxygenase: Dbh (110290214).
4. L-Noradrenaline => L-Adrenaline. S-Adenosyl-L-methionine + L-Noradrenaline <=> S-Adenosyl-L-homocysteine + L-Adrenaline (R02533, EC 2.1.1.28). Catalysed by phenylethanolamine N-methyltransferase: Pnmt (110306272).

Thyroid hormone biosynthesis, tyrosine => triiodothyronine/thyroxine (module M00043, complete in this genome):
1. L-Tyrosine => 3-Iodo-L-tyrosine. Hydroiodic acid + 3-Iodo-L-tyrosine <=> Iodine + L-Tyrosine (R03539, EC 1.11.1.8). Catalysed by thyroid peroxidase: Tpo (110307221).
2. 3-Iodo-L-tyrosine => 3,5-Diiodo-L-tyrosine. Hydroiodic acid + 3,5-Diiodo-L-tyrosine <=> 3-Iodo-L-tyrosine + Iodine (R03973, EC 1.11.1.8). Catalysed by thyroid peroxidase: Tpo.
3. 3,5-Diiodo-L-tyrosine => Triiodothyronine. 3-Iodo-L-tyrosine + 3,5-Diiodo-L-tyrosine + Hydrogen peroxide <=> Triiodothyronine + Dehydroalanine + 2 H2O (R03953, EC 1.11.1.8). Catalysed by thyroid peroxidase: Tpo.
4. From the product of step 2: 3,5-Diiodo-L-tyrosine => Thyroxine. 2 3,5-Diiodo-L-tyrosine + Hydrogen peroxide <=> Thyroxine + Dehydroalanine + 2 H2O (R03208, EC 1.11.1.8). Catalysed by thyroid peroxidase: Tpo.

Further reactions:
  3,4-Dihydroxyphenylacetaldehyde => 3,4-Dihydroxyphenylacetate. 3,4-Dihydroxyphenylacetaldehyde + NAD+ + H2O <=> 3,4-Dihydroxyphenylacetate + NADH + H+ (R03300, EC 1.2.1.5). Catalysed by aldehyde dehydrogenase (NAD(P)+): Aldh3b1 (110285533), Aldh3b2 (110285705), Aldh3a1 (110305274).
  3,4-Dihydroxyphenylacetate => Homovanillate. S-Adenosyl-L-methionine + 3,4-Dihydroxyphenylacetate <=> S-Adenosyl-L-homocysteine + Homovanillate (R03304, EC 2.1.1.6). Catalysed by catechol O-methyltransferase: Tomt (110297465), Comt (110311241).
  3,4-Dihydroxyphenylacetaldehyde => 3,4-Dihydroxyphenylacetate. 3,4-Dihydroxyphenylacetaldehyde + NADP+ + H2O <=> 3,4-Dihydroxyphenylacetate + NADPH + H+ (R03302, EC 1.2.1.5). Catalysed by aldehyde dehydrogenase (NAD(P)+): Aldh3b1, Aldh3b2, Aldh3a1.
  L-Dopachrome <=> 5,6-Dihydroxyindole-2-carboxylate (R03673, EC 5.3.3.12). Catalysed by dopachrome tautomerase: Dct (110308926).
  5,6-Dihydroxyindole-2-carboxylate => 5,6-Indolequinone-2-carboxylic acid. 2 5,6-Dihydroxyindole-2-carboxylate + Oxygen <=> 2 5,6-Indolequinone-2-carboxylic acid + 2 H2O (R08965, EC 1.14.18.-). Catalysed by tyrosinase-related protein 1: Tyrp1 (110292114).
  5,6-Dihydroxyindole => Indole-5,6-quinone. 2 5,6-Dihydroxyindole + Oxygen <=> 2 Indole-5,6-quinone + 2 H2O (R04884, EC 1.14.18.1). Catalysed by tyrosinase: Tyr.
  L-Tyrosine => Tyramine. L-Tyrosine <=> Tyramine + CO2 (R00736, EC 4.1.1.28). Catalysed by aromatic-L-amino-acid/L-tryptophan decarboxylase: Ddc.
  Tyramine => 4-Hydroxyphenylacetaldehyde. Tyramine + H2O + Oxygen <=> 4-Hydroxyphenylacetaldehyde + Ammonia + Hydrogen peroxide (R02382, EC 1.4.3.21, 1.4.3.4). Catalysed by monoamine oxidase: Maoa (110286552), Maob (110287084); primary-amine oxidase: Aoc3 (110305611), Aoc2 (110305720).
  4-Hydroxyphenylacetaldehyde <=> 4-Hydroxyphenylacetate. 4-Hydroxyphenylacetaldehyde + NAD+ + H2O <=> 4-Hydroxyphenylacetate + NADH + H+ (R02695, EC 1.2.1.5). Catalysed by aldehyde dehydrogenase (NAD(P)+): Aldh3b1, Aldh3b2, Aldh3a1.
  3-Fumarylpyruvate => Pyruvate + Fumarate. 3-Fumarylpyruvate + H2O <=> Fumarate + Pyruvate (R01085, EC 3.7.1.5). Catalysed by acylpyruvate hydrolase: Fahd1 (110312504).
  Gentisate aldehyde => 2,5-Dihydroxybenzoate. 2,5-Dihydroxybenzoate + Hydrogen peroxide <=> Gentisate aldehyde + Oxygen + H2O (R02657, EC 1.2.3.1). Catalysed by aldehyde oxidase: 110290283, Aox1 (110290296), 110291452, 110301976.
  4-Hydroxyphenylacetaldehyde <=> 4-Hydroxyphenylacetate. 4-Hydroxyphenylacetaldehyde + NADP+ + H2O <=> 4-Hydroxyphenylacetate + NADPH + H+ (R02697, EC 1.2.1.5). Catalysed by aldehyde dehydrogenase (NAD(P)+): Aldh3b1, Aldh3b2, Aldh3a1.
  L-Tyrosine => Dopaquinone. 3,4-Dihydroxy-L-phenylalanine + L-Tyrosine + Oxygen <=> Dopaquinone + 3,4-Dihydroxy-L-phenylalanine + H2O (R02078, EC 1.14.18.1). Catalysed by tyrosinase: Tyr.
  3-(4-Hydroxyphenyl)pyruvate <=> 2-Hydroxy-3-(4-hydroxyphenyl)propenoate (R03342, EC 5.3.2.1). Catalysed by phenylpyruvate tautomerase: Mif (110303158).
  Dopamine => 3,4-Dihydroxyphenylacetaldehyde. Dopamine + H2O + Oxygen <=> 3,4-Dihydroxyphenylacetaldehyde + Ammonia + Hydrogen peroxide (R04300, EC 1.4.3.21, 1.4.3.4). Catalysed by monoamine oxidase: Maoa, Maob; primary-amine oxidase: Aoc3, Aoc2.
  Dopamine => 3-Methoxytyramine. S-Adenosyl-L-methionine + Dopamine <=> S-Adenosyl-L-homocysteine + 3-Methoxytyramine (R04301, EC 2.1.1.6). Catalysed by catechol O-methyltransferase: Tomt, Comt.
  3-Methoxytyramine => 3-Methoxy-4-hydroxyphenylacetaldehyde. 3-Methoxytyramine + H2O + Oxygen <=> 3-Methoxy-4-hydroxyphenylacetaldehyde + Hydrogen peroxide + Ammonia (R04890, EC 1.4.3.4). Catalysed by monoamine oxidase: Maoa, Maob.
  3-Methoxy-4-hydroxyphenylacetaldehyde => Homovanillate. 3-Methoxy-4-hydroxyphenylacetaldehyde + NAD+ + H2O <=> Homovanillate + NADH + H+ (R04888, EC 1.2.1.5). Catalysed by aldehyde dehydrogenase (NAD(P)+): Aldh3b1, Aldh3b2, Aldh3a1.
  3-Methoxy-4-hydroxyphenylacetaldehyde => Homovanillate. 3-Methoxy-4-hydroxyphenylacetaldehyde + NADP+ + H2O <=> Homovanillate + NADPH + H+ (R04889, EC 1.2.1.5). Catalysed by aldehyde dehydrogenase (NAD(P)+): Aldh3b1, Aldh3b2, Aldh3a1.
  L-Noradrenaline => 3,4-Dihydroxymandelaldehyde. L-Noradrenaline + H2O + Oxygen <=> 3,4-Dihydroxymandelaldehyde + Ammonia + Hydrogen peroxide (R02532, EC 1.4.3.4). Catalysed by monoamine oxidase: Maoa, Maob.
  3,4-Dihydroxymandelaldehyde <=> 3,4-Dihydroxymandelate. 3,4-Dihydroxymandelaldehyde + NAD+ + H2O <=> 3,4-Dihydroxymandelate + NADH + H+ (R04882, EC 1.2.1.5). Catalysed by aldehyde dehydrogenase (NAD(P)+): Aldh3b1, Aldh3b2, Aldh3a1.
  3,4-Dihydroxymandelate <=> 3-Methoxy-4-hydroxymandelate. S-Adenosyl-L-methionine + 3,4-Dihydroxymandelate <=> S-Adenosyl-L-homocysteine + 3-Methoxy-4-hydroxymandelate (R04887, EC 2.1.1.6). Catalysed by catechol O-methyltransferase: Tomt, Comt.
  3,4-Dihydroxymandelaldehyde <=> 3,4-Dihydroxymandelate. 3,4-Dihydroxymandelaldehyde + NADP+ + H2O <=> 3,4-Dihydroxymandelate + NADPH + H+ (R04883, EC 1.2.1.5). Catalysed by aldehyde dehydrogenase (NAD(P)+): Aldh3b1, Aldh3b2, Aldh3a1.
  L-Noradrenaline => L-Normetanephrine. S-Adenosyl-L-methionine + L-Noradrenaline <=> S-Adenosyl-L-homocysteine + L-Normetanephrine (R02534, EC 2.1.1.6). Catalysed by catechol O-methyltransferase: Tomt, Comt.
  L-Normetanephrine => 3-Methoxy-4-hydroxyphenylglycolaldehyde. L-Normetanephrine + H2O + Oxygen <=> 3-Methoxy-4-hydroxyphenylglycolaldehyde + Ammonia + Hydrogen peroxide (R04893, EC 1.4.3.4). Catalysed by monoamine oxidase: Maoa, Maob.
  3-Methoxy-4-hydroxyphenylglycolaldehyde => 3-Methoxy-4-hydroxymandelate. 3-Methoxy-4-hydroxyphenylglycolaldehyde + NAD+ + H2O <=> 3-Methoxy-4-hydroxymandelate + NADH + H+ (R04891, EC 1.2.1.5). Catalysed by aldehyde dehydrogenase (NAD(P)+): Aldh3b1, Aldh3b2, Aldh3a1.
  3-Methoxy-4-hydroxyphenylglycolaldehyde => 3-Methoxy-4-hydroxymandelate. 3-Methoxy-4-hydroxyphenylglycolaldehyde + NADP+ + H2O <=> 3-Methoxy-4-hydroxymandelate + NADPH + H+ (R04892, EC 1.2.1.5). Catalysed by aldehyde dehydrogenase (NAD(P)+): Aldh3b1, Aldh3b2, Aldh3a1.
  L-Adrenaline => 3,4-Dihydroxymandelaldehyde. L-Adrenaline + H2O + Oxygen <=> 3,4-Dihydroxymandelaldehyde + Methylamine + Hydrogen peroxide (R02919, EC 1.4.3.4). Catalysed by monoamine oxidase: Maoa, Maob.
  L-Adrenaline => L-Metanephrine. S-Adenosyl-L-methionine + L-Adrenaline <=> S-Adenosyl-L-homocysteine + L-Metanephrine (R02920, EC 2.1.1.6). Catalysed by catechol O-methyltransferase: Tomt, Comt.
  L-Metanephrine => 3-Methoxy-4-hydroxyphenylglycolaldehyde. L-Metanephrine + H2O + Oxygen <=> 3-Methoxy-4-hydroxyphenylglycolaldehyde + Hydrogen peroxide + Methylamine (R04894, EC 1.4.3.4). Catalysed by monoamine oxidase: Maoa, Maob.
  3,4-Dihydroxyphenylethyleneglycol <=> 3,4-Dihydroxymandelaldehyde. 3,4-Dihydroxyphenylethyleneglycol + NAD+ <=> 3,4-Dihydroxymandelaldehyde + NADH + H+ (R04880, EC 1.1.1.1). Catalysed by S-(hydroxymethyl)glutathione dehydrogenase / alcohol dehydrogenase: Adh5 (110291938), 110304201; alcohol dehydrogenase 1/7: Adh1c (110290786), Adh7 (110291325); alcohol dehydrogenase 6: 110290724; alcohol dehydrogenase 4: Adh4 (110291937).
  3,4-Dihydroxyphenylethyleneglycol => 3-Methoxy-4-hydroxyphenylethyleneglycol. S-Adenosyl-L-methionine + 3,4-Dihydroxyphenylethyleneglycol <=> S-Adenosyl-L-homocysteine + 3-Methoxy-4-hydroxyphenylethyleneglycol (R04881, EC 2.1.1.6). Catalysed by catechol O-methyltransferase: Tomt, Comt.

Compounds on the reference map, across all species:
Pyruvate; Succinate; L-Tyrosine; Fumarate; Phenol; Acetoacetate; Succinate semialdehyde; 3,4-Dihydroxy-L-phenylalanine; Tyramine; Hydroquinone; Homogentisate; L-Noradrenaline; 2,5-Dihydroxybenzoate; 4-Hydroxyphenylacetate; L-Adrenaline; 4-Coumarate; Dopaquinone; 4-Maleylacetoacetate; 3,5-Diiodo-L-tyrosine; 4-Fumarylacetoacetate; 3,4-Dihydroxyphenylacetate; 3-(4-Hydroxyphenyl)pyruvate; Maleic acid; L-Dopachrome; Thyroxine; Rosmarinate; Maleylpyruvate; N-Methyltyramine; Triiodothyronine; 3-Fumarylpyruvate; 3-Iodo-L-tyrosine; 2-Oxohept-3-enedioate; 4-Chlorophenylacetate; Dopamine; 4-Hydroxyphenylacetaldehyde; (R)-3-(4-Hydroxyphenyl)lactate; 3,4-Dihydroxyphenylacetaldehyde; 3-(3,4-Dihydroxyphenyl)pyruvate; 5-Carboxy-2-oxohept-3-enedioate; 5,6-Dihydroxyindole-2-carboxylate; 5-Carboxymethyl-2-hydroxymuconate; 3-Amino-3-(4-hydroxyphenyl)propanoate; 2-Hydroxy-5-carboxymethylmuconate semialdehyde; 4-(L-Alanin-3-yl)-2-hydroxy-cis,cis-muconate 6-semialdehyde; 5-(L-Alanin-3-yl)-2-hydroxy-cis,cis-muconate 6-semialdehyde; 4-Hydroxyphenylacetyl-CoA; 2-Hydroxy-3-(4-hydroxyphenyl)propenoate; 3,4-Dihydroxyphenylethyleneglycol; 3,4-Dihydroxymandelaldehyde; 5,6-Dihydroxyindole; Indole-5,6-quinone; 3,4-Dihydroxymandelate; 3-Methoxy-4-hydroxyphenylacetaldehyde; Homovanillate; 3-Methoxy-4-hydroxyphenylglycolaldehyde; 3-Methoxy-4-hydroxymandelate; Gentisate aldehyde; 3-Methoxytyramine; L-Metanephrine; L-Normetanephrine; 3-Hydroxyphenylacetate; 3-Methoxy-4-hydroxyphenylethyleneglycol; 4-Hydroxyphenylacetylglutamic acid; p-Hydroxyphenylacetylglycine; 2-Hydroxyhepta-2,4-dienedioate; 2-Carboxy-2,3-dihydro-5,6-dihydroxyindole; 4-Hydroxyphenylethanol; Salidroside; Stizolobate; Stizolobinate; Hordenine; 2,4-Dihydroxyhept-2-enedioate; 3,4-Dihydroxyphenylpropanoate; Cysteinyldopa; Phaeomelanin; Eumelanin; 5,6-Indolequinone-2-carboxylic acid; (R)-3-(3,4-Dihydroxyphenyl)lactate; Atromentin

Modules complete in this genome:
  Thyroid hormone biosynthesis, tyrosine => triiodothyronine/thyroxine (M00043)
  Catecholamine biosynthesis, tyrosine => dopamine => noradrenaline => adrenaline (M00042)
  Tyrosine degradation, tyrosine => homogentisate (M00044)

Related pathways:
  Citrate cycle (TCA cycle); Phenylalanine metabolism; Phenylalanine, tyrosine and tryptophan biosynthesis; Pyruvate metabolism; Butanoate metabolism
